One subsystem of EMBL GEMs Kaistia granuli DSM 23481 Ko04, a genome-scale metabolic model of Kaistia granuli DSM 23481 Ko04: 9 reactions and 20 genes.
The model file names no subsystems; reactions are grouped by the subsystem or pathway that their identifiers have in BiGG, VMH, KEGG or MetaCyc, so a group may be only a fragment of its pathway.

- Cys-Gly + H2O -> L-Cysteine + Glycine in the cytosol. Alanyl aminopeptidase (cys-gly) (EC 3.4.13.18), encoded by WP_018184165.1 or WP_026304520.1 or WP_083931288.1.
- L-Cysteine + H2O -> Hydrogen sulfide + Ammonium + Pyruvate in the cytosol. Cysteine Desulfhydrase (EC 4.4.1.8), encoded by WP_018181743.1.
- O-Acetyl-L-serine + Hydrogen sulfide -> Acetate + L-Cysteine + H+ in the cytosol. Cysteine synthase (EC 2.5.1.65), encoded by WP_018181546.1 or WP_018181735.1 or WP_018182443.1 or WP_018184325.1.
- ATP + GTP + H2O + Sulfate -> Adenosine 5'-phosphosulfate + GDP + Phosphate + Diphosphate in the cytosol. Sulfate adenyltransferase (EC 2.7.7.4), encoded by WP_018184653.1 or (WP_018182000.1 and WP_018183823.1).
- Adenosine 5'-phosphosulfate + ATP -> ADP + H+ + 3'-Phosphoadenylyl sulfate in the cytosol. Adenylyl-sulfate kinase (EC 2.7.1.25), encoded by WP_083931085.1.
- 3'-Phosphoadenylyl sulfate + Reduced thioredoxin -> 2 H+ + Adenosine 3',5'-bisphosphate + Sulfite + Oxidized thioredoxin in the cytosol. Phosphoadenylyl-sulfate reductase (thioredoxin) (EC 1.8.4.8), encoded by WP_018181092.1 or WP_026304185.1.
- H2O + Adenosine 3',5'-bisphosphate -> AMP + Phosphate in the cytosol. 3',5'-bisphosphate nucleotidase (EC 3.1.3.7), encoded by WP_018181999.1 or WP_018184479.1.
- Glutaredoxin (reduced) + 3'-Phosphoadenylyl sulfate -> Glutaredoxin (oxidized) + 2 H+ + Adenosine 3',5'-bisphosphate + Sulfite in the cytosol. Phosphoadenylyl-sulfate reductase (glutaredoxin) (EC 1.8.4.8), encoded by WP_018183446.1 or WP_018185107.1.
- Acetyl-CoA + L-Serine <-> O-Acetyl-L-serine + CoA in the cytosol. Serine O-acetyltransferase (EC 2.3.1.30), encoded by WP_018184401.1 or WP_018185225.1.

Subsystem: Cysteine Metabolism